Riboflavin/FAD biosynthesis in Pseudoduganella albidiflava DSM 17472

Genome GCF_004322755.1 (Betaproteobacteria); 7 of 12 orthologous groups present.

- ribA, GTP cyclohydrolase II (COG0807; EC 3.5.4.25): EYF70_RS06780 (WP_131144730.1, 219 aa), EYF70_RS20020 (WP_131146988.1, 369 aa)
- RibD1, Diaminohydroxyphosphoribosylaminopyrimidine deaminase (COG0117; EC 3.5.4.26): EYF70_RS20060 (WP_131149217.1, 364 aa)
- RibD2, 5-amino-6-(5-phosphoribosylamino)uracil reductase (COG1985; EC 1.1.1.193): EYF70_RS20060 (WP_131149217.1, 364 aa)
- RibB, 3,4-dihydroxy-2-butanone 4-phosphate synthase (COG0108; EC 4.1.99.12): EYF70_RS07120 (WP_131144789.1, 232 aa), EYF70_RS20020 (WP_131146988.1, 369 aa)
- RibE, 6,7-dimethyl-8-ribityllumazine synthase (COG0054; EC 2.5.1.78): EYF70_RS20015 (WP_131146987.1, 162 aa)
- RibC, Riboflavin synthase (COG0307; EC 2.5.1.9): EYF70_RS20055 (WP_131146995.1, 208 aa)
- RibF1, FAD synthase (COG0196; EC 2.7.7.2): EYF70_RS04220 (WP_131144284.1, 323 aa)
Not found in this genome: gch3 (COG2429), ArfB (COG1402), RibCA (COG1731), RifK (COG1339), RibL (COG0615)
